A KEGG organism pathway
Organism: Rickettsia oklahomensis (Prokaryotes > Bacteria > Alphaproteobacteria > Rickettsia)
Genes are placed on KEGG's reference pathway by orthology. The organism may not use every step.
Only part of this genome's gene assignments is listed here.

Genes:
* ligA (AAGW17_00650): DNA ligase (NAD+) [K01972; EC 6.5.1.2]
* dnaE (AAGW17_00920): DNA polymerase III subunit alpha [K02337; EC 2.7.7.7]
* dnaN (AAGW17_03870): DNA polymerase III subunit beta [K02338; EC 2.7.7.7]
* dnaQ (AAGW17_02625): DNA polymerase III subunit epsilon [K02342; EC 2.7.7.7]
* dnaX (AAGW17_01435): DNA polymerase III subunit gamma/tau [K02343; EC 2.7.7.7]
* mutS (AAGW17_03200): DNA mismatch repair protein MutS [K03555]
* mutL (AAGW17_01515): DNA mismatch repair protein MutL [K03572]
* xseA (AAGW17_00425): exodeoxyribonuclease VII large subunit [K03601; EC 3.1.11.6]
* pcrA (AAGW17_04570): ATP-dependent DNA helicase UvrD/PcrA/SRS2 [K03657; EC 5.6.2.4]
* recJ (AAGW17_04345): single-stranded-DNA-specific exonuclease [K07462; EC 3.1.-.-]

The pathway described above: Mismatch repair - Rickettsia oklahomensis
KEGG pathway rof03430
Class: Genetic Information Processing > Replication and repair
